UMP biosynthesis via salvage pathway in Tenacibaculum aiptasiae

Class: Pyrimidine metabolism. Proteins placed by automatic annotation (unreviewed entries).

Sub-pathway: UMP from uridine
Step 1 of 1: uridine/cytidine kinase (EC 2.7.1.48). Genes: F7018_17445 (A0A7J5A6W6)
  uridine + ATP = UMP + ADP + H(+) [RHEA:16825]
  cytidine + ATP = CMP + ADP + H(+) [RHEA:24674]
